Valine, leucine and isoleucine degradation - Laceyella sacchari
KEGG pathway lfb00280
Organism: Laceyella sacchari (Prokaryotes > Bacteria > Bacilli > Laceyella)
Derived from the reference map by orthology, which does not show that the pathway is active here.
Class: Metabolism > Amino acid metabolism

Leucine degradation, leucine => acetoacetate + acetyl-CoA (module M00036, partly present)
1. L-Leucine <=> 4-Methyl-2-oxopentanoate. L-Leucine + 2-Oxoglutarate <=> 4-Methyl-2-oxopentanoate + L-Glutamate (R01090, EC 2.6.1.42). Catalysed by branched-chain amino acid aminotransferase: ilvE (C1X05_06220).
2. 4-Methyl-2-oxopentanoate + Enzyme N6-(lipoyl)lysine => [Dihydrolipoyllysine-residue (2-methylpropanoyl)transferase] S-(3-methylbutanoyl)dihydrolipoyllysine. 4-Methyl-2-oxopentanoate + Thiamin diphosphate <=> 3-Methyl-1-hydroxybutyl-ThPP + CO2 (R07601, EC 1.2.4.4). Catalysed by 2-oxoisovalerate dehydrogenase E1 component subunit alpha: C1X05_06730, pdhA (C1X05_13645); 2-oxoisovalerate dehydrogenase E1 component subunit beta: C1X05_06735, C1X05_13640. Then: 3-Methyl-1-hydroxybutyl-ThPP + Enzyme N6-(lipoyl)lysine <=> [Dihydrolipoyllysine-residue (2-methylpropanoyl)transferase] S-(3-methylbutanoyl)dihydrolipoyllysine + Thiamin diphosphate (R07602, EC 1.2.4.4). Catalysed by 2-oxoisovalerate dehydrogenase E1 component subunit alpha: C1X05_06730, pdhA; 2-oxoisovalerate dehydrogenase E1 component subunit beta: C1X05_06735, C1X05_13640.
3. [Dihydrolipoyllysine-residue (2-methylpropanoyl)transferase] S-(3-methylbutanoyl)dihydrolipoyllysine => 3-Methylbutanoyl-CoA + Enzyme N6-(dihydrolipoyl)lysine. 3-Methylbutanoyl-CoA + Enzyme N6-(dihydrolipoyl)lysine <=> CoA + [Dihydrolipoyllysine-residue (2-methylpropanoyl)transferase] S-(3-methylbutanoyl)dihydrolipoyllysine (R04097, EC 2.3.1.168). Catalysed by 2-oxoisovalerate dehydrogenase E2 component (dihydrolipoyl transacylase): C1X05_06740, C1X05_13635.
4. Enzyme N6-(dihydrolipoyl)lysine => Enzyme N6-(lipoyl)lysine. Enzyme N6-(dihydrolipoyl)lysine + NAD+ <=> Enzyme N6-(lipoyl)lysine + NADH + H+ (R07618, EC 1.8.1.4). Catalysed by dihydrolipoyl dehydrogenase: lpdA (C1X05_06725), lpdA (C1X05_13825).
5. From the product of step 3: 3-Methylbutanoyl-CoA => 3-Methylcrotonyl-CoA. Reaction R04095. No gene is listed for this step.
6. 3-Methylcrotonyl-CoA => 3-Methylglutaconyl-CoA. Reaction R04138. No gene is listed for this step.
7. 3-Methylglutaconyl-CoA <=> (S)-3-Hydroxy-3-methylglutaryl-CoA. Reaction R02085. No gene is listed for this step.
8. (S)-3-Hydroxy-3-methylglutaryl-CoA => Acetoacetate. (S)-3-Hydroxy-3-methylglutaryl-CoA <=> Acetyl-CoA + Acetoacetate (R01360, EC 4.1.3.4). Catalysed by hydroxymethylglutaryl-CoA lyase: C1X05_11375.

Propanoyl-CoA metabolism, propanoyl-CoA => succinyl-CoA (module M00741, partly present)
1. Propanoyl-CoA => (S)-Methylmalonyl-CoA. ATP + Propanoyl-CoA + HCO3- <=> ADP + Orthophosphate + (S)-Methylmalonyl-CoA (R01859, EC 6.4.1.3). Catalysed by propionyl-CoA carboxylase beta subunit: C1X05_06770.
2. (S)-Methylmalonyl-CoA <=> (R)-Methylmalonyl-CoA. (R)-Methylmalonyl-CoA <=> (S)-Methylmalonyl-CoA (R02765, EC 5.1.99.1). Catalysed by methylmalonyl-CoA/ethylmalonyl-CoA epimerase: mce (C1X05_06765).
3. (R)-Methylmalonyl-CoA <=> Succinyl-CoA (R00833, EC 5.4.99.2). Catalysed by methylmalonyl-CoA mutase, N-terminal domain: C1X05_06755; methylmalonyl-CoA mutase, C-terminal domain: C1X05_06760.

Further reactions
L-Leucine <=> 4-Methyl-2-oxopentanoate. L-Leucine + H2O + NAD+ <=> 4-Methyl-2-oxopentanoate + Ammonia + NADH + H+ (R01088, EC 1.4.1.9). Catalysed by leucine dehydrogenase: C1X05_06715.
3-Methyl-2-oxobutanoic acid + Thiamin diphosphate => 2-Methyl-1-hydroxypropyl-ThPP. 3-Methyl-2-oxobutanoic acid + Thiamin diphosphate <=> 2-Methyl-1-hydroxypropyl-ThPP + CO2 (R07599, EC 1.2.4.4). Catalysed by 2-oxoisovalerate dehydrogenase E1 component subunit alpha: C1X05_06730, pdhA; 2-oxoisovalerate dehydrogenase E1 component subunit beta: C1X05_06735, C1X05_13640.
2-Methyl-1-hydroxypropyl-ThPP + Enzyme N6-(lipoyl)lysine <=> [Dihydrolipoyllysine-residue (2-methylpropanoyl)transferase] S-(2-methylpropanoyl)dihydrolipoyllysine + Thiamin diphosphate (R07600, EC 1.2.4.4). Catalysed by 2-oxoisovalerate dehydrogenase E1 component subunit alpha: C1X05_06730, pdhA; 2-oxoisovalerate dehydrogenase E1 component subunit beta: C1X05_06735, C1X05_13640.
(S)-3-Methyl-2-oxopentanoic acid + Thiamin diphosphate => 2-Methyl-1-hydroxybutyl-ThPP. (S)-3-Methyl-2-oxopentanoic acid + Thiamin diphosphate <=> 2-Methyl-1-hydroxybutyl-ThPP + CO2 (R07603, EC 1.2.4.4). Catalysed by 2-oxoisovalerate dehydrogenase E1 component subunit alpha: C1X05_06730, pdhA; 2-oxoisovalerate dehydrogenase E1 component subunit beta: C1X05_06735, C1X05_13640.
Enzyme N6-(lipoyl)lysine + 2-Methyl-1-hydroxybutyl-ThPP => [Dihydrolipoyllysine-residue (2-methylpropanoyl)transferase] S-(2-methylbutanoyl)dihydrolipoyllysine + Thiamin diphosphate. 2-Methyl-1-hydroxybutyl-ThPP + Enzyme N6-(lipoyl)lysine <=> [Dihydrolipoyllysine-residue (2-methylpropanoyl)transferase] S-(2-methylbutanoyl)dihydrolipoyllysine + Thiamin diphosphate (R07604, EC 1.2.4.4). Catalysed by 2-oxoisovalerate dehydrogenase E1 component subunit alpha: C1X05_06730, pdhA; 2-oxoisovalerate dehydrogenase E1 component subunit beta: C1X05_06735, C1X05_13640.
[Dihydrolipoyllysine-residue (2-methylpropanoyl)transferase] S-(2-methylbutanoyl)dihydrolipoyllysine => (S)-2-Methylbutanoyl-CoA + Enzyme N6-(dihydrolipoyl)lysine. (S)-2-Methylbutanoyl-CoA + Enzyme N6-(dihydrolipoyl)lysine <=> CoA + [Dihydrolipoyllysine-residue (2-methylpropanoyl)transferase] S-(2-methylbutanoyl)dihydrolipoyllysine (R03174, EC 2.3.1.168). Catalysed by 2-oxoisovalerate dehydrogenase E2 component (dihydrolipoyl transacylase): C1X05_06740, C1X05_13635.
(S)-2-Methylbutanoyl-CoA => 2-Methylbut-2-enoyl-CoA. (S)-2-Methylbutanoyl-CoA + Acceptor <=> 2-Methylbut-2-enoyl-CoA + Reduced acceptor (R03172, EC 1.3.8.1). Catalysed by butyryl-CoA dehydrogenase: C1X05_16355.
2-Methylbut-2-enoyl-CoA => (2S,3S)-3-Hydroxy-2-methylbutanoyl-CoA. (2S,3S)-3-Hydroxy-2-methylbutanoyl-CoA <=> 2-Methylbut-2-enoyl-CoA + H2O (R04204, EC 4.2.1.17). Catalysed by enoyl-CoA hydratase: C1X05_13660.
2-Methylacetoacetyl-CoA => Propanoyl-CoA + Acetyl-CoA. Propanoyl-CoA + Acetyl-CoA <=> CoA + 2-Methylacetoacetyl-CoA (R00927, EC 2.3.1.16). Catalysed by acetyl-CoA acyltransferase: C1X05_14210.
Acetyl-CoA <=> Acetoacetyl-CoA. 2 Acetyl-CoA <=> CoA + Acetoacetyl-CoA (R00238, EC 2.3.1.16, 2.3.1.9). Catalysed by acetyl-CoA C-acetyltransferase: C1X05_16370; acetyl-CoA acyltransferase: C1X05_14210.
[Dihydrolipoyllysine-residue (2-methylpropanoyl)transferase] S-(2-methylpropanoyl)dihydrolipoyllysine => 2-Methylpropanoyl-CoA + Enzyme N6-(dihydrolipoyl)lysine. 2-Methylpropanoyl-CoA + Enzyme N6-(dihydrolipoyl)lysine <=> CoA + [Dihydrolipoyllysine-residue (2-methylpropanoyl)transferase] S-(2-methylpropanoyl)dihydrolipoyllysine (R02662, EC 2.3.1.168). Catalysed by 2-oxoisovalerate dehydrogenase E2 component (dihydrolipoyl transacylase): C1X05_06740, C1X05_13635.
2-Methylpropanoyl-CoA => 2-Methylprop-2-enoyl-CoA. 2-Methylpropanoyl-CoA + Acceptor <=> 2-Methylprop-2-enoyl-CoA + Reduced acceptor (R02661, EC 1.3.8.1). Catalysed by butyryl-CoA dehydrogenase: C1X05_16355.
2-Methylprop-2-enoyl-CoA => (S)-3-Hydroxyisobutyryl-CoA. 2-Methylprop-2-enoyl-CoA + H2O <=> (S)-3-Hydroxyisobutyryl-CoA (R04224, EC 4.2.1.17). Catalysed by enoyl-CoA hydratase: C1X05_13660.
(S)-3-Hydroxyisobutyrate <=> (S)-Methylmalonate semialdehyde. (S)-3-Hydroxyisobutyrate + NAD+ <=> (S)-Methylmalonate semialdehyde + NADH + H+ (R05066, EC 1.1.1.31). Catalysed by 3-hydroxyisobutyrate dehydrogenase: C1X05_01800.
(S)-Methylmalonate semialdehyde => Methylmalonate. (S)-Methylmalonate semialdehyde + NAD+ + H2O <=> Methylmalonate + NADH + H+ (R03869, EC 1.2.1.3). Catalysed by aldehyde dehydrogenase (NAD+): C1X05_12675, C1X05_01075.
3-Methylcrotonyl-CoA <=> 3-Hydroxyisovaleryl-CoA. 3-Hydroxyisovaleryl-CoA <=> 3-Methylcrotonyl-CoA + H2O (R04137, EC 4.2.1.17). Catalysed by enoyl-CoA hydratase: C1X05_13660.
L-Valine <=> 3-Methyl-2-oxobutanoic acid. L-Valine + 2-Oxoglutarate <=> 3-Methyl-2-oxobutanoic acid + L-Glutamate (R01214, EC 2.6.1.42). Catalysed by branched-chain amino acid aminotransferase: ilvE.
L-Valine <=> 3-Methyl-2-oxobutanoic acid. L-Valine + H2O + NAD+ <=> 3-Methyl-2-oxobutanoic acid + Ammonia + NADH + H+ (R01434, EC 1.4.1.9). Catalysed by leucine dehydrogenase: C1X05_06715.
L-Isoleucine <=> (S)-3-Methyl-2-oxopentanoic acid. L-Isoleucine + 2-Oxoglutarate <=> (S)-3-Methyl-2-oxopentanoic acid + L-Glutamate (R02199, EC 2.6.1.42). Catalysed by branched-chain amino acid aminotransferase: ilvE.
